Terpenoid backbone biosynthesis in Aeromonas bestiarum
Subsystem of Aeromonas_bestiarum_S6_bc6_testmultiplegenomes (TheMEMOLab/SalmonMicrobialGenomeAtlas_SMGA), a genome-scale metabolic model of Aeromonas bestiarum. It holds 13 reactions and 8 genes.

1. 1-deoxy-D-xylulose 5-phosphate synthase, EC 2.2.1.7
   Glyceraldehyde 3-phosphate + H+ + Pyruvate => CO2 + 1-deoxy-D-xylulose 5-phosphate  (cytosol)
   Genes: Aeromonas_bestiarum_S6_bc6__testmultiplegenomes.RAST.CDS.2615

2. 1-deoxy-D-xylulose reductoisomerase, reversible
   1-deoxy-D-xylulose 5-phosphate + H+ + NADPH <=> 2-C-methyl-D-erythritol 4-phosphate + NADP+  (cytosol)
   Genes: Aeromonas_bestiarum_S6_bc6__testmultiplegenomes.RAST.CDS.132

3. 2-C-methyl-D-erythritol 4-phosphate cytidylyltransferase, EC 2.7.7.60
   2-C-methyl-D-erythritol 4-phosphate + CTP + H+ => 4-(cytidine 5-diphospho)-2-C-methyl-D-erythritol + Diphosphate  (cytosol)
   Genes: Aeromonas_bestiarum_S6_bc6__testmultiplegenomes.RAST.CDS.2798

4. 4-(cytidine 5-diphospho)-2-C-methyl-D-erythritol kinase, EC 2.7.1.148
   4-(cytidine 5-diphospho)-2-C-methyl-D-erythritol + ATP => 2-phospho-4-(cytidine 5-diphospho)-2-C-methyl-D-erythritol + ADP + H+  (cytosol)
   Genes: Aeromonas_bestiarum_S6_bc6__testmultiplegenomes.RAST.CDS.2427

5. 2-C-methyl-D-erythritol 2,4-cyclodiphosphate synthase, EC 4.6.1.12
   2-phospho-4-(cytidine 5-diphospho)-2-C-methyl-D-erythritol => 2-C-methyl-D-erythritol 2,4-cyclodiphosphate + CMP  (cytosol)
   Genes: Aeromonas_bestiarum_S6_bc6__testmultiplegenomes.RAST.CDS.2797

6. 2C-methyl-D-erythritol 2,4 cyclodiphosphate dehydratase
   2-C-methyl-D-erythritol 2,4-cyclodiphosphate + NADH => 1-hydroxy-2-methyl-2-(E)-butenyl 4-diphosphate + H2O + NAD+  (cytosol)

7. 1-hydroxy-2-methyl-2-(E)-butenyl 4-diphosphate reductase (dmpp), EC 1.17.1.2
   1-hydroxy-2-methyl-2-(E)-butenyl 4-diphosphate + H+ + NADH => Dimethylallyl diphosphate + H2O + NAD+  (cytosol)
   Genes: Aeromonas_bestiarum_S6_bc6__testmultiplegenomes.RAST.CDS.2947

8. isopentenyl-diphosphateNAD(P)+ oxidoreductase
   1-hydroxy-2-methyl-2-(E)-butenyl 4-diphosphate + H+ + NADPH => H2O + Isopentenyl diphosphate + NADP+  (cytosol)
   Genes: Aeromonas_bestiarum_S6_bc6__testmultiplegenomes.RAST.CDS.2947

9. geranylgeranyltranstransferase, EC 2.5.1.81
   2-trans,6-trans,10-trans-geranylgeranyl diphosphate(3-) + Isopentenyl diphosphate => all-trans-Pentaprenyl diphosphate + Diphosphate  (cytosol)
   Genes: Aeromonas_bestiarum_S6_bc6__testmultiplegenomes.RAST.CDS.2694

10. trans-pentaprenyltranstransferase, EC 2.5.1.-
   Isopentenyl diphosphate + all-trans-Pentaprenyl diphosphate => all-trans-Hexaprenyl diphosphate + Diphosphate  (cytosol)
   Genes: Aeromonas_bestiarum_S6_bc6__testmultiplegenomes.RAST.CDS.2694

11. trans-hexaprenyltranstransferase, EC 2.5.1.-
   all-trans-Hexaprenyl diphosphate + Isopentenyl diphosphate => all-trans-Heptaprenyl diphosphate + Diphosphate  (cytosol)
   Genes: Aeromonas_bestiarum_S6_bc6__testmultiplegenomes.RAST.CDS.2694

12. di-trans,poly-cis-Decaprenyl-diphosphate:isopentenyl-diphosphate
   7 Isopentenyl diphosphate + trans,trans,cis-Geranylgeranyl diphosphate => 7 Diphosphate + Undecaprenyl diphosphate  (cytosol)

13. solanesyl-diphosphate:4-hydroxybenzoate nonaprenyltransferase
   4-hydroxybenzoate + all-trans-Nonaprenyl diphosphate; solanesyl diphosphate <=> Nonaprenyl-4-hydroxybenzoate + Diphosphate  (cytosol)
   Genes: Aeromonas_bestiarum_S6_bc6__testmultiplegenomes.RAST.CDS.3752

Genes: Aeromonas_bestiarum_S6_bc6__testmultiplegenomes.RAST.CDS.2427, Aeromonas_bestiarum_S6_bc6__testmultiplegenomes.RAST.CDS.2947, Aeromonas_bestiarum_S6_bc6__testmultiplegenomes.RAST.CDS.132, Aeromonas_bestiarum_S6_bc6__testmultiplegenomes.RAST.CDS.2615, Aeromonas_bestiarum_S6_bc6__testmultiplegenomes.RAST.CDS.2694, Aeromonas_bestiarum_S6_bc6__testmultiplegenomes.RAST.CDS.2797, Aeromonas_bestiarum_S6_bc6__testmultiplegenomes.RAST.CDS.2798, Aeromonas_bestiarum_S6_bc6__testmultiplegenomes.RAST.CDS.3752